Cadherin signaling - Apis mellifera (honey bee)
KEGG pathway ame04519
Organism: Apis mellifera (honey bee) (Eukaryotes > Animals > Insects > Hymenoptera)
Derived from the reference map by orthology, which does not show that the pathway is active here.

Interactions and regulation (reference wiring, genes placed by orthology):
* Key: -> activation, -| inhibition, => induced expression, =| repressed expression, --- binding, -+- dissociation, ..> indirect effect, -/- lost interaction, ... state change.
* the complex of Abi + HSPC300 + Hem + Sra-1 -> Arpc5 group (Arpc5, Arpc4, Arpc3A, Arpc1, Arp3, Arp2, Arpc2)
* Arpc5 group -> Arp1 group (Arp1, 551176 [ACTB_G1], 551369 [ACTB_G1], 552637 [ACTB_G1], 725404 [ACTB_G1])
* wg group (wg, Wnt10, 552374 [WNT4], 414037 [WNT5], 413501 [WNT6], 411919 [WNT7], 725511 [WNT11]) -> the complex of arr + fz2/fz
* the complex of arr + fz2/fz -> dsh
* dsh -| the complex of sgg + Axn + 552177 [APC]
* p120ctn -> Vav
* p120ctn -| Rho1
* Vav -> 411134 [CDC42]/724279 [CDC42]; Rac1/Mtl/552419 [RAC1]
* Rho1 -> ROCK2
* ROCK2 -> IKKbeta (indirect effect)
* IKKbeta -> cact/411012 [NFKBIA] (phosphorylation)
* cact/411012 [NFKBIA] -+- Rel
* arm -> arm (indirect effect)
* arm -+- alpha-Cat
* arm -> the complex of 726671 [TCF7L2] + 726280 [EP300]
* alpha-Cat -| IKKbeta
* sgg -| arm (phosphorylation)
* Axn -> the complex of sgg + 552177 [APC] + 410129 [CSNK1A]
* p120ctn -> RhoGAPp190
* RhoGAPp190 -| Rho1
* arm --- alpha-Cat
* alpha-Cat --- jub; Arp1 group; cno group (cno, pyd, Vinc, Actn)
* alpha-Cat -> the complex of kibra + Mer
* jub -> the complex of scalloped + yki (indirect effect)
* jub -| the complex of wts + mats
* the complex of wts + mats -| the complex of scalloped + yki (phosphorylation)
* cno group --- Arp1 group
* kibra -> the complex of wts + mats
* Mer -> the complex of 552413 [SAV1] + hpo
* the complex of 552413 [SAV1] + hpo -> wts (phosphorylation)
* Tao -> lic (phosphorylation)
* lic -> 411915 [P38] (phosphorylation)
* 411915 [P38] -> Tao
* Egfr -> Ras64B/Ras85D/410415 [MRAS] (indirect effect)
* Dsor1 -> rl (phosphorylation)
* the complex of Abi + HSPC300 + Hem + Sra-1 -> Arpc5 group
* Arp1 group -> Grd group (Grd, Amel_8916, Rdl, Lcch3) (indirect effect)
* 100576789 [SHOC2] -> Ras64B/Ras85D/410415 [MRAS]
* Cad99C --- the complex of 724852 [LHFPL] + 102655470 [TMIE] + 410728 [TMC] + 102655034 [CIB2]
* Sans/552101 [USH1C] --- Myo61F group (Myo61F, Myo31DF, ck, 100578575 [MYO1], 409530 [MYO1])
* wg group -> the complex of arr + fz2/fz
* the complex of arr + fz2/fz -> arm (indirect effect)
* arm -> the complex of 726671 [TCF7L2] + 726280 [EP300]
* ds --- ft
* ft --- 410307 [AMOTL]; 409904 [MPP5]; 409084 [RERE]
* stan --- the complex of stan + Vang
* kug --- 409084 [RERE]; Abi group (Abi, Hem, Sra-1, HSPC300); ena
* Vang -> 410724 [PRICKLE]
* 414037 [WNT5]/725511 [WNT11] -> the complex of stan + fz2/fz
* the complex of stan + fz2/fz -> the complex of dsh + dgo
* the complex of dsh + dgo -> DAAM
* the complex of dsh + dgo -> Rac1/Mtl/552419 [RAC1] (indirect effect)
* DAAM -+- Rho1
* Rho1 -> bsk (indirect effect)
* Rac1/Mtl/552419 [RAC1] -> bsk (indirect effect)

Genes:
* 552374: protein Wnt-1 isoform X3 [K00408]
* 414037: protein Wnt-5b isoform X1 [K00444]
* 413501: protein Wnt-6 isoform X1 [K00445]
* 411919: protein Wnt-7b isoform X1 [K00572]
* Wnt10 (413500): protein Wnt-10b [K01357]
* 725511: protein Wnt-11b [K01384]
* 552177: uncharacterized protein LOC552177 isoform X5 [K02085]
* arm (408399): armadillo segment polarity protein [K02105]
* Axn (724501): axin-2 isoform X1 [K02157]
* dsh (409050): segment polarity protein dishevelled homolog DVL-3 isoform X2 [K02353]
* fz2 (100576247): frizzled-2 isoform X1 [K02375]
* fz (551124): frizzled-2 [K02432]
* Rel (552247): nuclear factor NF-kappa-B p100 subunit isoform X1 [K02580]
* arr (551021): low-density lipoprotein receptor-related protein 6 isoform X1 [K03068]
* sgg (408976): protein kinase shaggy isoform X21 [K03083; EC 2.7.11.26]
* wg (413502): protein Wnt-1 [K03209]
* Egfr (100577393): epidermal growth factor receptor isoform X1 [K04361; EC 2.7.10.1]
* Cad96Ca (409061): tyrosine kinase receptor Cad96Ca [K04362; EC 2.7.10.1]
* Dsor1 (409925): dual specificity mitogen-activated protein kinase kinase dSOR1 [K04368; EC 2.7.12.2]
* rl (409523): mitogen-activated protein kinase 1 isoform X2 [K04371; EC 2.7.11.24]
* Rac1 (551554): ras-related protein Rac1 [K04392]
* Mtl (552138): ras-related C3 botulinum toxin substrate 1 [K04392]
* 552419: ras-like GTP-binding protein RhoL isoform X1 [K04392]
* 411134: cdc42 homolog isoform X2 [K04393]
* 724279: cdc42 homolog isoform X1 [K04393]
* hpo (410208): serine/threonine-protein kinase 3 isoform X1 [K04412]
* Tao (413126): serine/threonine-protein kinase Tao [K04429; EC 2.7.11.1]
* lic (725374): dual specificity mitogen-activated protein kinase kinase 6 [K04432; EC 2.7.12.2]
* bsk (409286): stress-activated protein kinase JNK isoform X1 [K04440; EC 2.7.11.24]
* 411915: mitogen-activated protein kinase p38b isoform X1 [K04441; EC 2.7.11.24]
* 726671: uncharacterized protein LOC726671 isoform X1 [K04491]
* 726280: histone acetyltransferase p300-like isoform X3 [K04498; EC 2.3.1.48]
* Psn (413169): presenilin-1 [K04505; EC 3.4.23.-]
* Vang (551508): vang-like protein 1 [K04510]
* 410724: protein prickle isoform X2 [K04511]
* DAAM (409001): disheveled-associated activator of morphogenesis 1 isoform X1 [K04512]
* Rho1 (409910): ras-like GTP-binding protein Rho1 isoform X1 [K04513]
* ROCK2 (100578506): Rho-associated, coiled-coil containing protein kinase 2 [K04514, K17388; EC 2.7.11.39, 2.7.11.39]
* stan (551848): protocadherin-like wing polarity protein stan isoform X1 [K04600]
* 411012: NF-kappa-B inhibitor cactus [K04734]
* cact (725124): NF-kappa-B inhibitor cactus 1 [K04734]
* 408278: tyrosine-protein kinase Drl isoform X1 [K05128; EC 2.7.10.1]
* dnt (410190): tyrosine-protein kinase Dnt [K05128; EC 2.7.10.1]
* Grd (413803): GABA-gated ion channel [K05175]
* Amel_8916 (726970): cys-loop ligand-gated ion channel subunit 8916 [K05175]
* Rdl (406124): gamma-aminobutyric acid receptor subunit beta isoform X4 [K05181]
* Lcch3 (412740): ligand-gated chloride channel homolog 3 precursor [K05181]
* 409084: arginine-glutamic acid dipeptide repeats protein isoform X2 [K05628]
* alpha-Cat (552850): catenin alpha [K05691]
* Arp1 (406122): actin related protein 1 [K05692]
* 551176: actin, clone 205 [K05692]
* 551369: actin, clone 205 [K05692]
* 552637: actin, clone 403-like [K05692]
* 725404: actin, muscle [K05692]
* Actn (725782): alpha-actinin [K05699]
* Vinc (552082): vinculin [K05700]
* pyd (725098): tight junction protein 1 [K05701]
* cno (410161): afadin [K05702]
* Fak (724973): focal adhesion kinase 1 isoform X3 [K05725; EC 2.7.10.2]
* Vav (413488): guanine nucleotide exchange factor VAV [K05730]
* RhoGAPp190 (551731): rho GTPase-activating protein 190 [K05732]
* ena (727235): enabled [K05746]
* Sra-1 (412169): cytoplasmic FMR1-interacting protein [K05749]
* Hem (551945): NCK-associated protein 1 [K05750]
* Abi (414015): abl interactor 2 [K05751]
* HSPC300 (107965288): chromosome 3 open reading frame 10 [K05752]
* Arpc5 (724128): actin-related protein 2/3 complex subunit 5 [K05754]
* Arpc4 (726301): actin-related protein 2/3 complex subunit 4 [K05755]
* Arpc3A (725678): actin-related protein 2/3 complex subunit 3 [K05756]
* Arpc1 (408901): actin-related protein 2/3 complex subunit 1A [K05757]
* Arpc2 (551784): probable actin-related protein 2/3 complex subunit 2 [K05758]
* 409904: uncharacterized protein LOC409904 isoform X1 [K06091]
* 410307: angiomotin like [K06104]
* pen-2 (551695): gamma-secretase subunit pen-2 [K06170]
* Nct (552178): nicastrin isoform X2 [K06171]
* aph-1 (408814): gamma-secretase subunit Aph-1 [K06172]
* 409430: serine/threonine-protein phosphatase alpha-2 isoform [K06269; EC 3.1.3.16]
* 409804: serine/threonine-protein phosphatase PP1-beta catalytic subunit isoform X3 [K06269; EC 3.1.3.16]
* 14-3-3epsilon (408951): 14-3-3 protein epsilon [K06630]
* mats (409540): MOB kinase activator 1B isoform X1 [K06685]
* kuz (409611): disintegrin and metalloproteinase domain-containing protein 10 isoform X1 [K06704; EC 3.4.24.81]
* 409692: disintegrin and metalloproteinase domain-containing protein 10 isoform X1 [K06704; EC 3.4.24.81]
* 410609: disintegrin and metalloproteinase domain-containing protein 10-like isoform X1 [K06704; EC 3.4.24.81]
* IKKbeta (726760): inhibitor of nuclear factor kappa-B kinase subunit beta [K07209; EC 2.7.11.10]
* Ras85D (410812): ras-like protein 1 [K07827]
* Ras64B (409529): ras-like protein 2 isoform X2 [K07830]
* 410415: ras-related protein M-Ras [K07831]
* wts (411678): serine/threonine-protein kinase Warts [K08791; EC 2.7.11.1]
* 410129: casein kinase I [K08957; EC 2.7.11.1]
* scalloped (408616): transcriptional enhancer factor TEF-1 isoform X2 [K09448]
* 100578575: myosin-51 [K10356]
* 409530: unconventional myosin-Ie [K10356]
* Myo61F (410960): myosin-IB isoform X1 [K10356]
* Myo31DF (552299): myosin-IA isoform X2 [K10356]
* ck (726683): myosin-VIIa isoform X1 [K10359]
* 14-3-3zeta (102655329): 14-3-3 protein zeta isoform X1 [K16197]
* Cad99C (412795): protocadherin-15 [K16500]
* kug (411157): protocadherin Fat 1/3 [K16506]
* ds (408767): protein dachsous isoform X1 [K16507]
* ft (410009): cadherin-related tumor suppressor isoform X1 [K16669]
* jub (408431): LIM domain-containing protein jub [K16682]
* Mer (100576968): merlin isoform X1 [K16684]
* kibra (413440): protein kibra isoform X2 [K16685]
* 552413: scaffold protein salvador [K16686]
* yki (408292): transcriptional coactivator YAP1 isoform X2 [K16687]
* Arp2 (409313): actin-related protein 2 isoform X4 [K17260]
* Arp3 (410115): actin-related protein 3 [K18584]
* 100576789: leucine-rich repeat protein SHOC-2 isoform X1 [K19613]
* dgo (408390): ankyrin repeat domain-containing protein 6 isoform X1 [K21435]
* 552101: harmonin [K21877]
* Sans (724915): Usher syndrome type-1G protein [K21878]
* 410728: transmembrane channel-like protein 3 isoform X1 [K21988]
* p120ctn (408311): catenin delta-2 isoform X6 [K23491]
* 102655034: calcium and integrin-binding protein 2 [K23837]
* 724852: LHFPL tetraspan subfamily member 6 protein isoform X1 [K23893]
* 102655470: transmembrane inner ear expressed protein [K23907]
